L-methionine biosynthesis via salvage pathway in Ramlibacter agri

Class: Amino-acid biosynthesis. Proteins placed by automatic annotation (unreviewed entries).

Other members. Genes: HHL11_00425 (A0A848GY34)
